# LOC101265661
Organism: Solanum lycopersicum

Receptors in cell-cell communication lists:
K4B3K8: listed by PlantPhoneDB; from orthologs
K4B7J8: listed by PlantPhoneDB; from orthologs
K4B7X9: listed by PlantPhoneDB; from orthologs
K4BCG2: listed by PlantPhoneDB; from orthologs
K4BL73: listed by PlantPhoneDB; from orthologs
K4BX68: listed by PlantPhoneDB; from orthologs
K4BX69: listed by PlantPhoneDB; from orthologs
K4BX70: listed by PlantPhoneDB; from orthologs
K4BX72: listed by PlantPhoneDB; from orthologs
K4BX73: listed by PlantPhoneDB; from orthologs
K4CRE6: listed by PlantPhoneDB; from orthologs
K4CRU7: listed by PlantPhoneDB; from orthologs
K4CRU8: listed by PlantPhoneDB; from orthologs
K4CRU9: listed by PlantPhoneDB; from orthologs
K4CRV0: listed by PlantPhoneDB; from orthologs
K4CRZ6: listed by PlantPhoneDB; from orthologs
K4CXL8: listed by PlantPhoneDB; from orthologs
K4D103: listed by PlantPhoneDB; from orthologs
K4D1Z5: listed by PlantPhoneDB; from orthologs
K4DAS1: listed by PlantPhoneDB; from orthologs
K4DAZ7: listed by PlantPhoneDB; from orthologs
MRLK1: listed by PlantPhoneDB; from orthologs
MRLK3: listed by PlantPhoneDB; from orthologs
MRLK4: listed by PlantPhoneDB; from orthologs